One subsystem of EMBL GEMs Chondromyces crocatus Cm c5, a genome-scale metabolic model of Chondromyces crocatus Cm c5: 51 reactions and 43 genes.
The model file names no subsystems; reactions are grouped by the subsystem or pathway that their identifiers have in BiGG, VMH, KEGG or MetaCyc, so a group may be only a fragment of its pathway.

1. Acyl-CoA dehydrogenase (butanoyl-CoA), EC 1.3.99.3
   Butanoyl-CoA + FAD ⇌ Crotonoyl-CoA + FADH2  (cytosol)
   Genes: WP_050430799.1 or WP_050432037.1 or WP_050433555.1 or WP_050433683.1 or WP_050435536.1 or WP_050435537.1

2. 3-hydroxyacyl-CoA dehydratase (3-hydroxybutanoyl-CoA), EC 4.2.1.55
   (S)-3-Hydroxybutanoyl-CoA ⇌ Crotonoyl-CoA + H2O  (cytosol)
   Genes: WP_050428563.1 or WP_050431210.1 or WP_050435566.1 or WP_050436308.1 or WP_050436339.1

3. Acyl-CoA dehydrogenase (hexanoyl-CoA), EC 1.3.99.3
   FAD + Hexanoyl-CoA (n-C6:0CoA) ⇌ FADH2 + Trans-Hex-2-enoyl-CoA  (cytosol)
   Genes: WP_050430799.1 or WP_050432037.1 or WP_050433555.1 or WP_050433683.1 or WP_050435536.1 or WP_050435537.1

4. 3-hydroxyacyl-CoA dehydratase (3-hydroxyhexanoyl-CoA), EC 4.2.1.74
   (S)-3-Hydroxyhexanoyl-CoA ⇌ H2O + Trans-Hex-2-enoyl-CoA  (cytosol)
   Genes: WP_050428563.1 or WP_050428638.1 or WP_050431210.1 or WP_050434709.1 or WP_050435566.1 or WP_050436308.1 or WP_050436339.1

5. Acyl-CoA dehydrogenase (octanoyl-CoA), EC 1.3.99.3
   FAD + Octanoyl-CoA (n-C8:0CoA) ⇌ FADH2 + Trans-Oct-2-enoyl-CoA  (cytosol)
   Genes: WP_050430799.1 or WP_050432037.1 or WP_050433555.1 or WP_050433683.1 or WP_050435536.1 or WP_050435537.1

6. 3-hydroxyacyl-CoA dehydratase (3-hydroxyoctanoyl-CoA), EC 4.2.1.74
   (S)-3-Hydroxyoctanoyl-CoA ⇌ H2O + Trans-Oct-2-enoyl-CoA  (cytosol)
   Genes: WP_050428563.1 or WP_050428638.1 or WP_050431210.1 or WP_050434709.1 or WP_050435566.1 or WP_050436308.1 or WP_050436339.1

7. Acyl-CoA dehydrogenase (dodecanoyl-CoA), EC 1.3.99.3
   Dodecanoyl-CoA (n-C12:0CoA) + FAD → Trans-Dodec-2-enoyl-CoA + FADH2  (cytosol)
   Genes: WP_050430799.1 or WP_050432037.1 or WP_050433555.1 or WP_050433683.1 or WP_050435536.1 or WP_050435537.1

8. 3-hydroxyacyl-CoA dehydratase (3-hydroxydodecanoyl-CoA), EC 4.2.1.74
   (S)-3-Hydroxydodecanoyl-CoA ⇌ Trans-Dodec-2-enoyl-CoA + H2O  (cytosol)
   Genes: WP_050428563.1 or WP_050431210.1 or WP_050435566.1 or WP_050436308.1 or WP_050436339.1

9. Acyl-CoA dehydrogenase (tetradecanoyl-CoA), EC 1.3.99.3
   FAD + Tetradecanoyl-CoA (n-C14:0CoA) ⇌ FADH2 + Trans-Tetradec-2-enoyl-CoA  (cytosol)
   Genes: WP_050430799.1 or WP_050432037.1 or WP_050433555.1 or WP_050433683.1 or WP_050435536.1 or WP_050435537.1

10. 3-cis-2-trans-enoyl-CoA isomerase, EC 5.3.3.8
   Tetradecenoyl-CoA (n-C14:1CoA) ⇌ Trans-Tetradec-2-enoyl-CoA  (cytosol)
   Genes: WP_050431210.1 or WP_050435566.1 or WP_050436308.1 or WP_050436339.1 or WP_082362599.1

11. 3-hydroxyacyl-CoA dehydratase (3-hydroxytetradecanoyl-CoA), EC 4.2.1.74
   (S)-3-Hydroxytetradecanoyl-CoA ⇌ H2O + Trans-Tetradec-2-enoyl-CoA  (cytosol)
   Genes: WP_050428563.1 or WP_050428638.1 or WP_050431210.1 or WP_050434709.1 or WP_050435566.1 or WP_050436308.1 or WP_050436339.1

12. Acyl-CoA dehydrogenase (octadecanoyl-CoA)
   FAD + Stearoyl-CoA (n-C18:0CoA) ⇌ FADH2 + Trans-Octadec-2-enoyl-CoA  (cytosol)
   Genes: WP_050430799.1 or WP_050432037.1 or WP_050433555.1 or WP_050433683.1 or WP_050435536.1 or WP_050435537.1

13. 3-cis-2-trans-enoyl-CoA isomerase, EC 5.3.3.8
   Octadecenoyl-CoA (n-C18:1CoA) ⇌ Trans-Octadec-2-enoyl-CoA  (cytosol)
   Genes: WP_050431210.1 or WP_050435566.1 or WP_050436308.1 or WP_050436339.1 or WP_082362599.1

14. 3-hydroxyacyl-CoA dehydratase (3-hydroxyoctadecanoyl-CoA), EC 4.2.1.134
   (S)-3-Hydroxyoctadecanoyl-CoA ⇌ H2O + Trans-Octadec-2-enoyl-CoA  (cytosol)
   Genes: WP_050428563.1 or WP_050431210.1 or WP_050435566.1 or WP_050436308.1 or WP_050436339.1

15. 3-cis-2-trans-enoyl-CoA isomerase, EC 5.3.3.8
   Hexadecenoyl-CoA (n-C16:1CoA) ⇌ Trans-Hexadec-2-enoyl-CoA  (cytosol)
   Genes: WP_050431210.1 or WP_050435566.1 or WP_050436308.1 or WP_050436339.1 or WP_082362599.1

16. Acyl-CoA dehydrogenase (hexadecanoyl-CoA), EC 1.3.99.3
   FAD + Palmitoyl-CoA (n-C16:0CoA) ⇌ FADH2 + Trans-Hexadec-2-enoyl-CoA  (cytosol)
   Genes: WP_050430799.1 or WP_050432037.1 or WP_050433555.1 or WP_050433683.1 or WP_050435536.1 or WP_050435537.1

17. 3-hydroxyacyl-CoA dehydratase (3-hydroxyhexadecanoyl-CoA), EC 4.2.1.74
   (S)-3-Hydroxyhexadecanoyl-CoA ⇌ H2O + Trans-Hexadec-2-enoyl-CoA  (cytosol)
   Genes: WP_050428563.1 or WP_050428638.1 or WP_050431210.1 or WP_050434709.1 or WP_050435566.1 or WP_050436308.1 or WP_050436339.1

18. Acetyl-CoA C-acetyltransferase, EC 2.3.1.9
   2 Acetyl-CoA ⇌ Acetoacetyl-CoA + CoA  (cytosol)
   Genes: WP_050428956.1 or WP_050429735.1 or WP_050434642.1 or WP_050436392.1 or WP_082362571.1

19. 3-hydroxyacyl-CoA dehydrogenase (acetoacetyl-CoA), EC 1.1.1.35
   Acetoacetyl-CoA + H+ + NADH ⇌ (S)-3-Hydroxybutanoyl-CoA + NAD+  (cytosol)
   Genes: WP_050428563.1 or WP_050435442.1 or WP_050435567.1

20. 3-hydroxyacyl-CoA dehydrogenase (acetoacetyl-CoA), EC 1.1.1.35
   (S)-3-Hydroxybutanoyl-CoA + NAD+ → Acetoacetyl-CoA + H+ + NADH  (cytosol)
   Genes: WP_050428563.1 or WP_082362599.1

21. 3-ketoacyl-CoA thiolase, EC 2.3.1.9
   Acetoacetyl-CoA + CoA → 2 Acetyl-CoA  (cytosol)
   Genes: WP_050436392.1

22. Acetyl-CoA C-acyltransferase (butanoyl-CoA) (r), EC 2.3.1.9
   Acetyl-CoA + Butanoyl-CoA ⇌ 3-Oxohexanoyl-CoA + CoA  (cytosol)
   Genes: WP_050428956.1 or WP_050435368.1 or WP_050436392.1 or WP_082362571.1

23. 3-hydroxyacyl-CoA dehydrogenase (3-oxohexanoyl-CoA), EC 1.1.1.35
   3-Oxohexanoyl-CoA + H+ + NADH ⇌ (S)-3-Hydroxyhexanoyl-CoA + NAD+  (cytosol)
   Genes: WP_050428563.1 or WP_050435367.1 or WP_050435442.1 or WP_050435567.1

24. 3-hydroxyacyl-CoA dehydrogenase (3-oxohexanoyl-CoA), EC 1.1.1.35
   (S)-3-Hydroxyhexanoyl-CoA + NAD+ → 3-Oxohexanoyl-CoA + H+ + NADH  (cytosol)
   Genes: WP_050428563.1 or WP_082362599.1

25. Acetyl-CoA C-acyltransferase (hexanoyl-CoA) (r), EC 2.3.1.9
   Acetyl-CoA + Hexanoyl-CoA (n-C6:0CoA) ⇌ 3-Oxooctanoyl-CoA + CoA  (cytosol)
   Genes: WP_050428956.1 or WP_050435368.1 or WP_050436392.1 or WP_082362571.1

26. 3-hydroxyacyl-CoA dehydrogenase (3-oxooctanoyl-CoA), EC 1.1.1.35
   3-Oxooctanoyl-CoA + H+ + NADH ⇌ (S)-3-Hydroxyoctanoyl-CoA + NAD+  (cytosol)
   Genes: WP_050428563.1 or WP_050435367.1 or WP_050435442.1 or WP_050435567.1

27. 3-hydroxyacyl-CoA dehydrogenase (3-oxooctanoyl-CoA), EC 1.1.1.35
   (S)-3-Hydroxyoctanoyl-CoA + NAD+ → 3-Oxooctanoyl-CoA + H+ + NADH  (cytosol)
   Genes: WP_050428563.1 or WP_082362599.1

28. Acetyl-CoA C-acyltransferase (octanoyl-CoA) (r), EC 2.3.1.9
   Acetyl-CoA + Octanoyl-CoA (n-C8:0CoA) ⇌ 3-Oxodecanoyl-CoA + CoA  (cytosol)
   Genes: WP_050428956.1 or WP_050435368.1 or WP_050436392.1 or WP_082362571.1

29. 3-hydroxyacyl-CoA dehydrogenase (3-oxodecanoyl-CoA), EC 1.1.1.35
   3-Oxodecanoyl-CoA + H+ + NADH ⇌ (S)-3-Hydroxydecanoyl-CoA + NAD+  (cytosol)
   Genes: WP_050428563.1 or WP_050435367.1 or WP_050435442.1 or WP_050435567.1

30. 3-hydroxyacyl-CoA dehydratase (3-hydroxydecanoyl-CoA), EC 4.2.1.74
   (S)-3-Hydroxydecanoyl-CoA ⇌ Trans-Dec-2-enoyl-CoA + H2O  (cytosol)
   Genes: WP_050428563.1 or WP_050428638.1 or WP_050431210.1 or WP_050434709.1 or WP_050435566.1 or WP_050436308.1 or WP_050436339.1

31. Acyl-CoA dehydrogenase (decanoyl-CoA), EC 1.3.99.3
   Decanoyl-CoA (n-C10:0CoA) + FAD ⇌ Trans-Dec-2-enoyl-CoA + FADH2  (cytosol)
   Genes: WP_050430799.1 or WP_050432037.1 or WP_050433555.1 or WP_050433683.1 or WP_050435536.1 or WP_050435537.1

32. 3-hydroxyacyl-CoA dehydrogenase (3-oxodecanoyl-CoA), EC 1.1.1.35
   (S)-3-Hydroxydecanoyl-CoA + NAD+ → 3-Oxodecanoyl-CoA + H+ + NADH  (cytosol)
   Genes: WP_050428563.1 or WP_082362599.1

33. Acetyl-CoA C-acyltransferase (dodecanoyl-CoA) (r), EC 2.3.1.9
   Acetyl-CoA + Dodecanoyl-CoA (n-C12:0CoA) ⇌ 3-Oxotetradecanoyl-CoA + CoA  (cytosol)
   Genes: WP_050428956.1 or WP_050436392.1 or WP_082362571.1

34. 3-hydroxyacyl-CoA dehydrogenase (3-oxotetradecanoyl-CoA), EC 1.1.1.35
   3-Oxotetradecanoyl-CoA + H+ + NADH ⇌ (S)-3-Hydroxytetradecanoyl-CoA + NAD+  (cytosol)
   Genes: WP_050428563.1 or WP_050435367.1 or WP_050435442.1 or WP_050435567.1

35. 3-hydroxyacyl-CoA dehydrogenase (3-oxotetradecanoyl-CoA), EC 1.1.1.35
   (S)-3-Hydroxytetradecanoyl-CoA + NAD+ → 3-Oxotetradecanoyl-CoA + H+ + NADH  (cytosol)
   Genes: WP_050428563.1 or WP_082362599.1

36. Acetyl-CoA C-acyltransferase (tetradecanoyl-CoA) (r), EC 2.3.1.9
   Acetyl-CoA + Tetradecanoyl-CoA (n-C14:0CoA) ⇌ 3-Oxohexadecanoyl-CoA + CoA  (cytosol)
   Genes: WP_050428956.1 or WP_050435368.1 or WP_050436392.1 or WP_082362571.1

37. 3-hydroxyacyl-CoA dehydrogenase (3-oxohexadecanoyl-CoA), EC 1.1.1.35
   3-Oxohexadecanoyl-CoA + H+ + NADH ⇌ (S)-3-Hydroxyhexadecanoyl-CoA + NAD+  (cytosol)
   Genes: WP_050428563.1 or WP_050435367.1 or WP_050435442.1 or WP_050435567.1

38. 3-hydroxyacyl-CoA dehydrogenase (3-oxohexadecanoyl-CoA), EC 1.1.1.35
   (S)-3-Hydroxyhexadecanoyl-CoA + NAD+ → 3-Oxohexadecanoyl-CoA + H+ + NADH  (cytosol)
   Genes: WP_050428563.1 or WP_082362599.1

39. Acetyl-CoA acyltransferase (hexadecanoyl-CoA), (r)
   3-Oxooctadecanoyl-CoA + CoA ⇌ Acetyl-CoA + Palmitoyl-CoA (n-C16:0CoA)  (cytosol)
   Genes: WP_050428956.1 or WP_050436392.1 or WP_082362571.1

40. Acetyl-CoA carboxylase, EC 6.4.1.2
   Acetyl-CoA + ATP + Bicarbonate → ADP + H+ + Malonyl-CoA + Phosphate  (cytosol)
   Genes: WP_050429268.1 and WP_050430957.1 and WP_050432804.1 and WP_050436116.1

41. Malonyl-CoA-ACP transacylase, EC 2.3.1.86
   Acyl carrier protein + Malonyl-CoA ⇌ CoA + Malonyl-[acyl-carrier protein]  (cytosol)
   Genes: WP_050431957.1 or WP_082363263.1 or (WP_050431957.1 and WP_050431959.1) or (WP_050431959.1 and WP_082363263.1)

42. Beta-ketoacyl-ACP synthase, EC 2.3.1.86
   Acetyl-ACP + H+ + Malonyl-[acyl-carrier protein] → Acyl carrier protein + Acetoacetyl-ACP + CO2  (cytosol)
   Genes: WP_050431167.1 or WP_050431956.1 or WP_050431960.1 or WP_050433521.1 or WP_050433655.1 or WP_082363119.1 or (WP_050429421.1 and WP_050433655.1)

43. Acetyl-CoA ACP transacylase, EC 2.3.1.86
   Acyl carrier protein + Acetyl-CoA ⇌ Acetyl-ACP + CoA  (cytosol)
   Genes: WP_050429421.1 or WP_050431956.1 or WP_050431960.1 or WP_050433521.1 or WP_050433581.1 or WP_082363119.1 or (WP_050431956.1 and WP_050431959.1)

44. Beta-ketoacyl-ACP synthase (2), EC 2.3.1.180
   Acetyl-CoA + H+ + Malonyl-[acyl-carrier protein] → Acetoacetyl-ACP + CO2 + CoA  (cytosol)
   Genes: WP_050431956.1 or WP_050431960.1 or WP_050433521.1 or WP_050433581.1 or WP_082363119.1 or (WP_050429421.1 and WP_050433655.1)

45. 3-hydroxy-myristoyl-ACP synthesis
   Dodecanoyl-ACP (n-C12:0ACP) + 2 H+ + Malonyl-[acyl-carrier protein] + NADPH → (R)-3-Hydroxytetradecanoyl-[acyl-carrier protein] + Acyl carrier protein + CO2 + NADP+  (cytosol)
   Genes: (WP_050431958.1 and WP_050431960.1) or (WP_050429421.1 and WP_050431958.1 and WP_050433655.1) or (WP_050429421.1 and WP_050433655.1 and WP_050436165.1) or (WP_050429421.1 and WP_050433655.1 and WP_082363526.1)

46. Malonyl-ACP decarboxylase, EC 4.1.1.87
   H+ + Malonyl-[acyl-carrier protein] → Acetyl-ACP + CO2  (cytosol)
   Genes: WP_050431956.1 or WP_050431960.1 or WP_050433521.1 or WP_050433655.1 or WP_082363119.1 or (WP_050435297.1 and WP_050436398.1)

47. Acetyl-CoA C-acyltransferase (decanoyl-CoA) (r), EC 2.3.1.9
   3-Oxododecanoyl-CoA + CoA → Acetyl-CoA + Decanoyl-CoA (n-C10:0CoA)  (cytosol)
   Genes: WP_050428956.1 or WP_050436392.1 or WP_082362571.1

48. 3-hydroxyacyl-CoA dehydrogenase (3-oxododecanoyl-CoA), EC 1.1.1.35
   3-Oxododecanoyl-CoA + H+ + NADH ⇌ (S)-3-Hydroxydodecanoyl-CoA + NAD+  (cytosol)
   Genes: WP_050428563.1 or WP_050435367.1 or WP_050435442.1 or WP_050435567.1

49. 3-hydroxyacyl-CoA dehydrogenase (3-oxododecanoyl-CoA), EC 1.1.1.35
   (S)-3-Hydroxydodecanoyl-CoA + NAD+ → 3-Oxododecanoyl-CoA + H+ + NADH  (cytosol)
   Genes: WP_050428563.1 or WP_082362599.1

50. 3-hydroxyacyl-CoA dehydrogenase (3-oxooctadecanoyl-CoA), peroxisomal, EC 1.1.1.35
   3-Oxooctadecanoyl-CoA + H+ + NADH ⇌ (S)-3-Hydroxyoctadecanoyl-CoA + NAD+  (cytosol)
   Genes: WP_050428563.1 or WP_050435442.1 or WP_050435567.1

51. 3-hydroxyacyl-CoA dehydrogenase (3-oxooctadecanoyl-CoA), EC 1.1.1.35
   (S)-3-Hydroxyoctadecanoyl-CoA + NAD+ → 3-Oxooctadecanoyl-CoA + H+ + NADH  (cytosol)
   Genes: WP_050428563.1 or WP_082362599.1

Subsystem: Membrane Lipid Metabolism